MapMan bin: Redox homeostasis > ascorbate-based redox regulation > ascorbate metabolism > L-galactose biosynthesis pathway
Species: Chenopodium quinoa
Database: MapMan bin assignment (MapMan store resource 546)
Identifier: 10.5.8.1
Parent bin: Redox homeostasis > ascorbate-based redox regulation > ascorbate metabolism
Child terms with annotated genes: Redox homeostasis > ascorbate-based redox regulation > ascorbate metabolism > L-galactose biosynthesis pathway > phosphomannose isomerase (PMI) (2); Redox homeostasis > ascorbate-based redox regulation > ascorbate metabolism > L-galactose biosynthesis pathway > phosphomannomutase (PMM) (2); Redox homeostasis > ascorbate-based redox regulation > ascorbate metabolism > L-galactose biosynthesis pathway > GDP-D-mannose pyrophosphorylase (VTC1) (3); Redox homeostasis > ascorbate-based redox regulation > ascorbate metabolism > L-galactose biosynthesis pathway > GDP-D-mannose-epimerase (GME) (2); Redox homeostasis > ascorbate-based redox regulation > ascorbate metabolism > L-galactose biosynthesis pathway > GDP-L-galactose phosphorylase (VTC2/5) (4); Redox homeostasis > ascorbate-based redox regulation > ascorbate metabolism > L-galactose biosynthesis pathway > L-galactose-1-phosphate phosphatase (VTC4) (2); Redox homeostasis > ascorbate-based redox regulation > ascorbate metabolism > L-galactose biosynthesis pathway > L-galactose dehydrogenase (GalDH) (3); Redox homeostasis > ascorbate-based redox regulation > ascorbate metabolism > L-galactose biosynthesis pathway > L-galactono-1,4-lactone dehydrogenase (GLDH) (2)

Redox homeostasis > ascorbate-based redox regulation > ascorbate metabolism > L-galactose biosynthesis pathway > phosphomannose isomerase (PMI) (2):
aur62023298-ra, aur62009004-ra

Redox homeostasis > ascorbate-based redox regulation > ascorbate metabolism > L-galactose biosynthesis pathway > phosphomannomutase (PMM) (2):
- aur62013874-ra
- aur62036720-ra

Redox homeostasis > ascorbate-based redox regulation > ascorbate metabolism > L-galactose biosynthesis pathway > GDP-D-mannose pyrophosphorylase (VTC1) (3):
aur62012144-ra, aur62040691-ra, aur62042674-ra

Redox homeostasis > ascorbate-based redox regulation > ascorbate metabolism > L-galactose biosynthesis pathway > GDP-D-mannose-epimerase (GME) (2):
- aur62004947-ra
- aur62001012-ra

Redox homeostasis > ascorbate-based redox regulation > ascorbate metabolism > L-galactose biosynthesis pathway > GDP-L-galactose phosphorylase (VTC2/5) (4):
- aur62015836-ra
- aur62020383-ra
- aur62023177-ra
- aur62023224-ra

Redox homeostasis > ascorbate-based redox regulation > ascorbate metabolism > L-galactose biosynthesis pathway > L-galactose-1-phosphate phosphatase (VTC4) (2):
- aur62021842-ra
- aur62012811-ra

Redox homeostasis > ascorbate-based redox regulation > ascorbate metabolism > L-galactose biosynthesis pathway > L-galactose dehydrogenase (GalDH) (3):
- aur62027065-ra
- aur62030906-ra
- aur62013157-ra

Redox homeostasis > ascorbate-based redox regulation > ascorbate metabolism > L-galactose biosynthesis pathway > L-galactono-1,4-lactone dehydrogenase (GLDH) (2):
- aur62040849-ra
- aur62030366-ra
